Organism: Fusarium vanettenii 77-13-4. Proteins placed by automatic annotation (unreviewed entries).

Sub-pathway: 5-aminolevulinate from glycine
Step 1 of 1: 5-aminolevulinate synthase (EC 2.3.1.37). Genes: NECHADRAFT_68614 (C7YNJ1)
  succinyl-CoA + glycine + H(+) = 5-aminolevulinate + CO2 + CoA [RHEA:12921]

Sub-pathway: coproporphyrinogen-III from 5-aminolevulinate
Step 1 of 4: porphobilinogen synthase (EC 4.2.1.24). Genes: NECHADRAFT_69390 (C7YRI7)
  2 5-aminolevulinate = porphobilinogen + 2 H2O + H(+) [RHEA:24064]
Step 2 of 4: hydroxymethylbilane synthase (EC 2.5.1.61). Genes: NECHADRAFT_46061 (C7Z3X0), NECHADRAFT_81309 (C7ZKQ8)
  4 porphobilinogen + H2O = hydroxymethylbilane + 4 NH4(+) [RHEA:13185]
Step 4 of 4: uroporphyrinogen decarboxylase (EC 4.1.1.37). Genes: NECHADRAFT_89877 (C7YJX4)
  uroporphyrinogen III + 4 H(+) = coproporphyrinogen III + 4 CO2 [RHEA:19865]
  uroporphyrinogen I + 4 H(+) = coproporphyrinogen I + 4 CO2 [RHEA:31239]

Sub-pathway: protoporphyrin-IX from protoporphyrinogen-IX
Step 1 of 1: protoporphyrinogen oxidase (EC 1.3.3.4). Genes: NECHADRAFT_74487 (C7YK53)
  protoporphyrinogen IX + 3 O2 = protoporphyrin IX + 3 H2O2 [RHEA:25576]

Not placed at a step:
Other members. Genes: NECHADRAFT_37766 (C7YP43), NECHADRAFT_60894 (C7Z1A7)

Pathway: protoporphyrin-IX biosynthesis (porphyrin-containing compound metabolism) in Fusarium vanettenii 77-13-4.
